Pathway: Alanine, aspartate and glutamate metabolism - Pectobacterium actinidiae
KEGG pathway pacb00250
Organism: Pectobacterium actinidiae (Prokaryotes > Bacteria > Enterobacteria > Pectobacterium)
Projected from a reference pathway through KEGG orthologs, so not all of it need apply to this organism.
Class: Metabolism > Amino acid metabolism

GABA (gamma-Aminobutyrate) shunt (module M00027, partly present)
Step 1: L-Glutamate => 4-Aminobutanoate. Reaction R00261. No gene is listed for this step.
Step 2: 4-Aminobutanoate <=> Succinate semialdehyde. 4-Aminobutanoate + 2-Oxoglutarate <=> Succinate semialdehyde + L-Glutamate (R01648, EC 2.6.1.19). Catalysed by 4-aminobutyrate aminotransferase: M9782_13560.
Step 3: Succinate semialdehyde => Succinate. Succinate semialdehyde + NAD+ + H2O <=> Succinate + NADH + H+ (R00713, EC 1.2.1.16). Catalysed by succinate-semialdehyde dehydrogenase / glutarate-semialdehyde dehydrogenase: M9782_03675, M9782_13555. Alternatively: Succinate semialdehyde + NADP+ + H2O <=> Succinate + NADPH + H+ (R00714, EC 1.2.1.16, 1.2.1.79). Catalysed by succinate-semialdehyde dehydrogenase / glutarate-semialdehyde dehydrogenase: M9782_03675, M9782_13555.

Further reactions
  L-Glutamate <=> Ammonia + 2-Oxoglutarate. L-Glutamate + NADP+ + H2O <=> 2-Oxoglutarate + Ammonia + NADPH + H+ (R00248, EC 1.4.1.13, 1.4.1.4). Catalysed by glutamate dehydrogenase (NADP+): gdhA (M9782_02520); glutamate synthase (NADPH) large chain: gltB (M9782_03840); glutamate synthase (NADPH) small chain: M9782_03835.
  L-Glutamine + 2-Oxoglutarate => L-Glutamate. 2 L-Glutamate + NADP+ <=> L-Glutamine + 2-Oxoglutarate + NADPH + H+ (R00114, EC 1.4.1.13). Catalysed by glutamate synthase (NADPH) large chain: gltB; glutamate synthase (NADPH) small chain: M9782_03835.
  L-Glutamate => L-Glutamine. ATP + L-Glutamate + Ammonia <=> ADP + Orthophosphate + L-Glutamine (R00253, EC 6.3.1.2). Catalysed by glutamine synthetase: glnA (M9782_02415).
  L-Glutamine => Ammonia + L-Glutamate. L-Glutamine + H2O <=> L-Glutamate + Ammonia (R00256, EC 6.3.5.5). Catalysed by carbamoyl-phosphate synthase large subunit: carB (M9782_20590); carbamoyl-phosphate synthase small subunit: carA (M9782_20595).
  L-Glutamine => Carbamoyl phosphate. 2 ATP + L-Glutamine + HCO3- + H2O <=> 2 ADP + Orthophosphate + L-Glutamate + Carbamoyl phosphate (R00575, EC 6.3.5.5). Catalysed by carbamoyl-phosphate synthase large subunit: carB; carbamoyl-phosphate synthase small subunit: carA.
  2-Oxoglutaramate => 2-Oxoglutarate. 2-Oxoglutaramate + H2O <=> 2-Oxoglutarate + Ammonia (R00269, EC 3.5.1.3). Catalysed by omega-amidase: M9782_18920.
  L-Glutamine => D-Glucosamine 6-phosphate. L-Glutamine + D-Fructose 6-phosphate <=> L-Glutamate + D-Glucosamine 6-phosphate (R00768, EC 2.6.1.16). Catalysed by glutamine---fructose-6-phosphate transaminase (isomerizing): glmS (M9782_02185).
  L-Glutamine => 5-Phosphoribosylamine. 5-Phosphoribosylamine + Diphosphate + L-Glutamate <=> L-Glutamine + 5-Phospho-alpha-D-ribose 1-diphosphate + H2O (R01072, EC 2.4.2.14). Catalysed by amidophosphoribosyltransferase: purF (M9782_16580).
  (S)-1-Pyrroline-5-carboxylate <=> L-Glutamate. (S)-1-Pyrroline-5-carboxylate + NAD+ + 2 H2O <=> L-Glutamate + NADH + H+ (R00707, EC 1.2.1.88). Catalysed by RHH-type transcriptional regulator, proline utilization regulon repressor / proline dehydrogenase / delta 1-pyrroline-5-carboxylate dehydrogenase: putA (M9782_00810).
  (S)-1-Pyrroline-5-carboxylate <=> L-Glutamate. (S)-1-Pyrroline-5-carboxylate + NADP+ + 2 H2O <=> L-Glutamate + NADPH + H+ (R00708, EC 1.2.1.88). Catalysed by RHH-type transcriptional regulator, proline utilization regulon repressor / proline dehydrogenase / delta 1-pyrroline-5-carboxylate dehydrogenase: putA.
  L-Alanine <=> Pyruvate. L-Alanine + 2-Oxoglutarate <=> Pyruvate + L-Glutamate (R00258, EC 2.6.1.2). Catalysed by alanine-synthesizing transaminase: M9782_16485.
  2-Oxosuccinamate => Oxaloacetate. 2-Oxosuccinamate + H2O <=> Oxaloacetate + Ammonia (R00348, EC 3.5.1.3). Catalysed by omega-amidase: M9782_18920.
  L-Aspartate <=> Oxaloacetate. L-Aspartate + 2-Oxoglutarate <=> Oxaloacetate + L-Glutamate (R00355, EC 2.6.1.1). Catalysed by aspartate aminotransferase: M9782_11455.
  L-Aspartate => Oxaloacetate. L-Aspartate + H2O + Oxygen <=> Oxaloacetate + Ammonia + Hydrogen peroxide (R00357, EC 1.4.3.16). Catalysed by L-aspartate oxidase: nadB (M9782_17930).
  L-Aspartate => L-Asparagine. ATP + L-Aspartate + Ammonia <=> AMP + Diphosphate + L-Asparagine (R00483, EC 6.3.1.1). Catalysed by aspartate--ammonia ligase: asnA (M9782_02265).
  L-Asparagine => L-Aspartate. L-Asparagine + H2O <=> L-Aspartate + Ammonia (R00485, EC 3.5.1.1). Catalysed by L-asparaginase: M9782_00135, M9782_07560, ansA (M9782_12395); L-asparaginase / beta-aspartyl-peptidase: M9782_02880.
  L-Aspartate => Fumarate. L-Aspartate <=> Fumarate + Ammonia (R00490, EC 4.3.1.1). Catalysed by aspartate ammonia-lyase: aspA (M9782_04495), aspA (M9782_05090).
  L-Aspartate <=> D-Aspartate (R00491, EC 5.1.1.13). Catalysed by aspartate racemase: M9782_09415, M9782_09550, M9782_14500.
  L-Aspartate <=> L-Asparagine. ATP + L-Aspartate + L-Glutamine + H2O <=> AMP + Diphosphate + L-Asparagine + L-Glutamate (R00578, EC 6.3.5.4). Catalysed by asparagine synthase (glutamine-hydrolysing): asnB (M9782_08595).
  L-Aspartate => N6-(1,2-Dicarboxyethyl)-AMP. GTP + IMP + L-Aspartate <=> GDP + Orthophosphate + N6-(1,2-Dicarboxyethyl)-AMP (R01135, EC 6.3.4.4). Catalysed by adenylosuccinate synthase: M9782_20875.
  N6-(1,2-Dicarboxyethyl)-AMP => Fumarate. N6-(1,2-Dicarboxyethyl)-AMP <=> Fumarate + AMP (R01083, EC 4.3.2.2). Catalysed by adenylosuccinate lyase: purB (M9782_00695), purB (M9782_11855).
  L-Aspartate => N-Carbamoyl-L-aspartate. Carbamoyl phosphate + L-Aspartate <=> Orthophosphate + N-Carbamoyl-L-aspartate (R01397, EC 2.1.3.2). Catalysed by aspartate carbamoyltransferase catalytic subunit: pyrB (M9782_04205); aspartate carbamoyltransferase regulatory subunit: pyrI (M9782_04200).
  L-Aspartate => N-(L-Arginino)succinate. ATP + L-Citrulline + L-Aspartate <=> AMP + Diphosphate + N-(L-Arginino)succinate (R01954, EC 6.3.4.5). Catalysed by argininosuccinate synthase: argG (M9782_02750), argG (M9782_07420).
  N-(L-Arginino)succinate => Fumarate. N-(L-Arginino)succinate <=> Fumarate + L-Arginine (R01086, EC 4.3.2.1). Catalysed by argininosuccinate lyase: argH (M9782_03170).
